Organism: Trichocoleus desertorum NBK24, genome GCF_030409055.1 (Cyanobacteriota); 21 of 21 orthologous groups of one pathway present.

- RpsA, Ribosomal protein S1 (COG0539): PH595_RS05630 (WP_290227017.1, 302 aa), PH595_RS16805 (WP_290222374.1, 338 aa)
- RpsB, Ribosomal protein S2 (COG0052): PH595_RS09635 (WP_290227883.1, 268 aa)
- RpsC, Ribosomal protein S3 (COG0092): PH595_RS06140 (WP_290227121.1, 243 aa)
- RpsD, Ribosomal protein S4 or related protein (COG0522): PH595_RS14575 (WP_290221638.1, 202 aa)
- RpsE, Ribosomal protein S5 (COG0098): PH595_RS06090 (WP_290227108.1, 173 aa)
- RpsF, Ribosomal protein S6 (COG0360): PH595_RS09705 (WP_290227896.1, 108 aa)
- RpsG, Ribosomal protein S7 (COG0049): PH595_RS03625 (WP_290226548.1, 156 aa)
- RpsH, Ribosomal protein S8 (COG0096): PH595_RS06105 (WP_290227113.1, 133 aa)
- RpsI, Ribosomal protein S9 (COG0103): PH595_RS06030 (WP_290227096.1, 137 aa)
- RpsJ, Ribosomal protein S10 (COG0051): PH595_RS03640 (WP_290226552.1, 105 aa)
- RpsK, Ribosomal protein S11 (COG0100): PH595_RS06055 (WP_290227102.1, 131 aa)
- RpsL, Ribosomal protein S12 (COG0048): PH595_RS03620 (WP_290226547.1, 127 aa)
- RpsM, Ribosomal protein S13 (COG0099): PH595_RS06060 (WP_290227103.1, 127 aa)
- RpsN, Ribosomal protein S14 (COG0199): PH595_RS02545 (WP_290226237.1, 100 aa)
- RpsO, Ribosomal protein S15P/S13E (COG0184): PH595_RS09145 (WP_290227768.1, 89 aa)
- RpsP, Ribosomal protein S16 (COG0228): PH595_RS14235 (WP_290221580.1, 82 aa)
- RpsQ, Ribosomal protein S17 (COG0186): PH595_RS06125 (WP_290227118.1, 83 aa)
- RpsR, Ribosomal protein S18 (COG0238): PH595_RS04160 (WP_290226671.1, 71 aa)
- RpsS, Ribosomal protein S19 (COG0185): PH595_RS06150 (WP_190431466.1, 92 aa)
- RpsT, Ribosomal protein S20 (COG0268): PH595_RS06305 (WP_290227163.1, 101 aa)
- RpsU, Ribosomal protein S21 (COG0828): PH595_RS02310 (WP_290226149.1, 62 aa), PH595_RS14225 (WP_290221578.1, 57 aa), PH595_RS14945 (WP_190433665.1, 59 aa), PH595_RS17090 (WP_290222481.1, 61 aa), PH595_RS24055 (WP_290224934.1, 63 aa)

Pathway or system: Ribosome 30S subunit.
